Pentose phosphate pathway in Posidoniimonas corsicana

Class: Carbohydrate degradation. Proteins placed by automatic annotation (unreviewed entries).

Sub-pathway: D-ribose 5-phosphate from D-ribulose 5-phosphate (non-oxidative stage)
Step 1 of 1: ribose-5-phosphate isomerase (EC 5.3.1.6). Genes: rpiA (KOR34_51700, A0A5C5UTQ7)
  aldehydo-D-ribose 5-phosphate = D-ribulose 5-phosphate [RHEA:14657]

Sub-pathway: D-glyceraldehyde 3-phosphate and beta-D-fructose 6-phosphate from D-ribose 5-phosphate and D-xylulose 5-phosphate (non-oxidative stage)
Step 2 of 3: transaldolase (EC 2.2.1.2). Genes: tal (KOR34_20200, A0A5C5VG83)
  D-sedoheptulose 7-phosphate + D-glyceraldehyde 3-phosphate = D-erythrose 4-phosphate + beta-D-fructose 6-phosphate [RHEA:17053]

Sub-pathway: D-ribulose 5-phosphate from D-glucose 6-phosphate (oxidative stage)
Step 1 of 3: glucose-6-phosphate dehydrogenase (NADP(+)) (EC 1.1.1.49); glucose-6-phosphate dehydrogenase [NAD(P)(+)] (EC 1.1.1.363). Genes: zwf (KOR34_10790, A0A5C5VC76)
  D-glucose 6-phosphate + NADP(+) = 6-phospho-D-glucono-1,5-lactone + NADPH + H(+) [RHEA:15841]
Step 3 of 3: phosphogluconate dehydrogenase (NADP(+)-dependent, decarboxylating) (EC 1.1.1.44). Genes: gndA (KOR34_10730, A0A5C5VES6)
  6-phospho-D-gluconate + NADP(+) = D-ribulose 5-phosphate + CO2 + NADPH [RHEA:10116]
